Pathway: Bacterial secretion system - Neisseria macacae
KEGG pathway nmb03070
Organism: Neisseria macacae (Prokaryotes > Bacteria > Betaproteobacteria > Neisseria)
Derived from the reference map by orthology, which does not show that the pathway is active here.
Only part of this genome's gene assignments is listed here.
Class: Environmental Information Processing > Membrane transport

Genes:
- secA (MON40_02815): preprotein translocase subunit SecA [K03070; EC 7.4.2.8]
- secB (MON40_03730): preprotein translocase subunit SecB [K03071]
- secD (MON40_10815): preprotein translocase subunit SecD [K03072]
- secE (MON40_01710): preprotein translocase subunit SecE [K03073]
- secF (MON40_10810): preprotein translocase subunit SecF [K03074]
- secG (MON40_11510): preprotein translocase subunit SecG [K03075]
- secY (MON40_12910): preprotein translocase subunit SecY [K03076]
- ffh (MON40_01430): signal recognition particle protein [K03106; EC 3.6.5.4]
- ftsY (MON40_00600): fused signal recognition particle receptor [K03110]
- tatA (MON40_10040): sec-independent protein translocase protein TatA [K03116]
- tatB (MON40_10045): sec-independent protein translocase protein TatB [K03117]
- tatC (MON40_10050): sec-independent protein translocase protein TatC [K03118]
- yajC (MON40_10820): preprotein translocase subunit YajC [K03210]
- yidC (MON40_03220): YidC/Oxa1 family membrane protein insertase [K03217]
- tssJ (MON40_08020): type VI secretion system protein VasD [K11906]
- tssJ (MON40_12285): type VI secretion system protein VasD [K11906]
- tssH (MON40_08015): type VI secretion system protein VasG [K11907]
- tssH (MON40_08945): type VI secretion system protein VasG [K11907]
